Pantothenate and CoA biosynthesis - Streptococcus vestibularis
KEGG pathway svb00770
Organism: Streptococcus vestibularis (Prokaryotes > Bacteria > Bacilli > Streptococcus)
The steps and any description are KEGG's general ones. This genome's genes are matched to them by orthology.
Class: Metabolism > Metabolism of cofactors and vitamins

Coenzyme A biosynthesis, pantothenate => CoA (module M00120, complete in this genome):
(1) Pantothenate => D-4'-Phosphopantothenate. ATP + Pantothenate <=> ADP + D-4'-Phosphopantothenate (R03018, EC 2.7.1.33). Catalysed by type I pantothenate kinase: coaA (NCTC12167_00817).
(2) D-4'-Phosphopantothenate => (R)-4'-Phosphopantothenoyl-L-cysteine. CTP + D-4'-Phosphopantothenate + L-Cysteine <=> CMP + Diphosphate + (R)-4'-Phosphopantothenoyl-L-cysteine (R04231, EC 6.3.2.5). Catalysed by phosphopantothenate---cysteine ligase (CTP): dfp2 (NCTC12167_00812).
(3) (R)-4'-Phosphopantothenoyl-L-cysteine => Pantetheine 4'-phosphate. (R)-4'-Phosphopantothenoyl-L-cysteine <=> Pantetheine 4'-phosphate + CO2 (R03269, EC 4.1.1.36). Catalysed by phosphopantothenoylcysteine decarboxylase: dfp1 (NCTC12167_00811).
(4) Pantetheine 4'-phosphate <=> Dephospho-CoA. ATP + Pantetheine 4'-phosphate <=> Diphosphate + Dephospho-CoA (R03035, EC 2.7.7.3). Catalysed by pantetheine-phosphate adenylyltransferase: coaD (NCTC12167_01599).
(5) Dephospho-CoA => CoA. ATP + Dephospho-CoA <=> ADP + CoA (R00130, EC 2.7.1.24). Catalysed by dephospho-CoA kinase: coaE (NCTC12167_00655).

Further reactions:
  L-Valine <=> 3-Methyl-2-oxobutanoic acid. L-Valine + 2-Oxoglutarate <=> 3-Methyl-2-oxobutanoic acid + L-Glutamate (R01214, EC 2.6.1.42). Catalysed by branched-chain amino acid aminotransferase: bcaT (NCTC12167_00622).
  CoA + Apo-[acyl-carrier protein] => Acyl-carrier protein + Adenosine 3',5'-bisphosphate. CoA + Apo-[acyl-carrier protein] <=> Adenosine 3',5'-bisphosphate + Acyl-carrier protein (R01625, EC 2.7.8.7). Catalysed by holo-[acyl-carrier protein] synthase: acpS (NCTC12167_01663).
  Pyruvate => (S)-2-Acetolactate. (S)-2-Acetolactate + CO2 <=> 2 Pyruvate (R00226, EC 2.2.1.6). Catalysed by acetolactate synthase I/II/III large subunit: als (NCTC12167_00910), ilvB (NCTC12167_01821); acetolactate synthase I/III small subunit: ilvH (NCTC12167_01820).
  (S)-2-Acetolactate => (R)-2,3-Dihydroxy-3-methylbutanoate. (R)-2,3-Dihydroxy-3-methylbutanoate + NADP+ <=> (S)-2-Acetolactate + NADPH + H+ (R04439, EC 1.1.1.86). Catalysed by ketol-acid reductoisomerase: ilvC (NCTC12167_01819).
  (R)-2,3-Dihydroxy-3-methylbutanoate => 3-Methyl-2-oxobutanoic acid. (R)-2,3-Dihydroxy-3-methylbutanoate <=> 3-Methyl-2-oxobutanoic acid + H2O (R04441, EC 4.2.1.9). Catalysed by dihydroxy-acid dehydratase: ilvD_1 (NCTC12167_01545), ilvD_2 (NCTC12167_01822).
  Pantetheine => Pantetheine 4'-phosphate. ATP + Pantetheine <=> ADP + Pantetheine 4'-phosphate (R02971, EC 2.7.1.33). Catalysed by type I pantothenate kinase: coaA.
  N-((R)-Pantothenoyl)-L-cysteine => (R)-4'-Phosphopantothenoyl-L-cysteine. ATP + N-((R)-Pantothenoyl)-L-cysteine <=> ADP + (R)-4'-Phosphopantothenoyl-L-cysteine (R04391, EC 2.7.1.33). Catalysed by type I pantothenate kinase: coaA.

Modules complete in this genome:
  Valine/isoleucine biosynthesis, pyruvate => valine / 2-oxobutanoate => isoleucine (M00019)
  Coenzyme A biosynthesis, pantothenate => CoA (M00120)
